Organism: Zea mays
Source: MapMan bin assignment (PLAZA 5.0)

Genes assigned to this bin (1):
- LOC100283243 (uncharacterized LOC100283243)

MapMan bin: Coenzyme metabolism > NAD/NADP biosynthesis > NAD homeostasis > nicotinate N-methyltransferase
Identifier: 7.9.6.1
Parent bin: Coenzyme metabolism > NAD/NADP biosynthesis > NAD homeostasis
